# Glycerolipid metabolism - Jeotgalibaca arthritidis
KEGG pathway jar00561
Organism: Jeotgalibaca arthritidis (Prokaryotes > Bacteria > Bacilli > Jeotgalibaca)
Genes are placed on KEGG's reference pathway by orthology. The organism may not use every step.
Class: Metabolism > Lipid metabolism

[Reactions]
1-Acyl-sn-glycerol 3-phosphate => Phosphatidate. Phosphatidate + CoA <=> 1-Acyl-sn-glycerol 3-phosphate + Acyl-CoA (R02241, EC 2.3.1.51). Catalysed by 1-acyl-sn-glycerol-3-phosphate acyltransferase: G7057_11165.
Glycerol => sn-Glycerol 3-phosphate. ATP + Glycerol <=> ADP + sn-Glycerol 3-phosphate (R00847, EC 2.7.1.30). Catalysed by glycerol kinase: glpK (G7057_00885).
Acyl phosphate + sn-Glycerol 3-phosphate => 1-Acyl-sn-glycerol 3-phosphate. Acyl phosphate + sn-Glycerol 3-phosphate <=> 1-Acyl-sn-glycerol 3-phosphate + Orthophosphate (R12241, EC 2.3.1.275). Catalysed by acyl phosphate:glycerol-3-phosphate acyltransferase: plsY (G7057_10775).
1,2-Diacyl-sn-glycerol => Phosphatidate. ATP + 1,2-Diacyl-sn-glycerol <=> ADP + Phosphatidate (R02240, EC 2.7.1.107). Catalysed by diacylglycerol kinase (ATP): G7057_07370.
Diglucosyldiacylglycerol => Glycerophosphoglycoglycerolipid. Phosphatidylglycerol + Diglucosyldiacylglycerol <=> 1,2-Diacyl-sn-glycerol + Glycerophosphoglycoglycerolipid (R05081, EC 2.7.8.20). Catalysed by lipoteichoic acid synthase: G7057_07230.
Digalactosyl-diacylglycerol => 1,2-Diacyl-3-beta-D-galactosyl-sn-glycerol. Digalactosyl-diacylglycerol + H2O <=> 1,2-Diacyl-3-beta-D-galactosyl-sn-glycerol + D-Galactose (R04470, EC 3.2.1.22). Catalysed by alpha-galactosidase: G7057_04080.
1,2-Diacyl-sn-glycerol => 1,2-Diacyl-3-alpha-D-glucosyl-sn-glycerol. UDP-glucose + 1,2-Diacyl-sn-glycerol <=> UDP + 1,2-Diacyl-3-alpha-D-glucosyl-sn-glycerol (R10850, EC 2.4.1.337). Catalysed by 1,2-diacylglycerol 3-alpha-glucosyltransferase: G7057_09065.
alpha-Kojibiosyldiacylglycerol => Glycerophosphoglycoglycerolipid. Phosphatidylglycerol + alpha-Kojibiosyldiacylglycerol <=> 1,2-Diacyl-sn-glycerol + Glycerophosphoglycoglycerolipid (R10849, EC 2.7.8.20). Catalysed by lipoteichoic acid synthase: G7057_07230.
Acyl-[acyl-carrier protein] => Acyl phosphate. Acyl-[acyl-carrier protein] + Orthophosphate <=> Acyl phosphate + Acyl-carrier protein (R12240, EC 2.3.1.274). Catalysed by phosphate acyltransferase: plsX (G7057_09935).
